S-adenosylmethioninamine biosynthesis in Hyperthermus butylicus DSM 5456

Class: Amine and polyamine biosynthesis. Proteins placed by automatic annotation (unreviewed entries).

Sub-pathway: S-adenosylmethioninamine from S-adenosyl-L-methionine
Step 1 of 1: adenosylmethionine decarboxylase (EC 4.1.1.50). Genes: speH (Hbut_1074, A2BLQ6)
  S-adenosyl-L-methionine + H(+) = S-adenosyl 3-(methylsulfanyl)propylamine + CO2 [RHEA:15981]
